Organism: Mus musculus (translated from human by orthology)
Modification: phosphorylation
Evidence: text mining, prediction, high-throughput screens or automatic expansion of pathway diagrams; not curated as such by hand; the effect may be indirect

Proteins and sites reported downstream:
Ezr: Tyr354 [REACH; PMID 23009217]

Upstream protein: Cyba
Protein name: Cytochrome b-245 light chain